# Coenzyme metabolism > chlorophyll metabolism > chlorophyll biosynthesis > protochlorophyllide oxidoreductase (POR) activities > light-dependent POR

Organism: Carpinus fangiana
Source: MapMan bin assignment (PLAZA 5.0)

Genes assigned to this bin (2):
- Cfa014584
- Cfa020546

Identifier: 7.13.1.4.1
Parent bin: Coenzyme metabolism > chlorophyll metabolism > chlorophyll biosynthesis > protochlorophyllide oxidoreductase (POR) activities
